Organism: Cohnella fermenti. Proteins placed by automatic annotation (unreviewed entries).

Member: cytochrome-c oxidase (EC 7.1.1.9). Genes: ctaD (E6C55_14915, A0A4V3WF12)
  4 Fe(II)-[cytochrome c] + O2 + 8 H(+)(in) = 4 Fe(III)-[cytochrome c] + 2 H2O + 4 H(+)(out) [RHEA:11436]

Pathway: oxidative phosphorylation (energy metabolism) in Cohnella fermenti.
